Aminoacyl-tRNA biosynthesis - Talaromyces rugulosus
KEGG pathway trg00970
Organism: Talaromyces rugulosus (Eukaryotes > Fungi > Ascomycetes > Eurotiomycetes)
Projected from a reference pathway through KEGG orthologs, so not all of it need apply to this organism.
Class: Genetic Information Processing > Translation

Reactions
- L-Tyrosine => L-Tyrosyl-tRNA(Tyr). ATP + L-Tyrosine + tRNA(Tyr) <=> AMP + Diphosphate + L-Tyrosyl-tRNA(Tyr) (R02918, EC 6.1.1.1). Catalysed by tyrosyl-tRNA synthetase: TRUGW13939_08359, TRUGW13939_10070.
- L-Alanine => L-Alanyl-tRNA. ATP + L-Alanine + tRNA(Ala) <=> AMP + Diphosphate + L-Alanyl-tRNA (R03038, EC 6.1.1.7). Catalysed by alanyl-tRNA synthetase: TRUGW13939_01059.
- L-Asparagine => L-Asparaginyl-tRNA(Asn). ATP + L-Asparagine + tRNA(Asn) <=> AMP + Diphosphate + L-Asparaginyl-tRNA(Asn) (R03648, EC 6.1.1.22). Catalysed by asparaginyl-tRNA synthetase: TRUGW13939_03608, TRUGW13939_06304.
- L-Asparaginyl-tRNA(Asn) => L-Aspartyl-tRNA(Asn). L-Asparaginyl-tRNA(Asn) + L-Glutamate + Orthophosphate + ADP <=> L-Aspartyl-tRNA(Asn) + L-Glutamine + ATP + H2O (R04212, EC 6.3.5.6). Catalysed by aspartyl-tRNA(Asn)/glutamyl-tRNA(Gln) amidotransferase subunit A: TRUGW13939_07296; aspartyl-tRNA(Asn)/glutamyl-tRNA(Gln) amidotransferase subunit B: TRUGW13939_03904.
- L-Cysteine => L-Cysteinyl-tRNA(Cys). ATP + L-Cysteine + tRNA(Cys) <=> AMP + Diphosphate + L-Cysteinyl-tRNA(Cys) (R03650, EC 6.1.1.16). Catalysed by cysteinyl-tRNA synthetase: TRUGW13939_08315, TRUGW13939_02440.
- L-Glutamine => Glutaminyl-tRNA. ATP + L-Glutamine + tRNA(Gln) <=> AMP + Diphosphate + Glutaminyl-tRNA (R03652, EC 6.1.1.18). Catalysed by glutaminyl-tRNA synthetase: TRUGW13939_01526, TRUGW13939_07343.
- Glutaminyl-tRNA => L-Glutamyl-tRNA(Gln). Glutaminyl-tRNA + L-Glutamate + Orthophosphate + ADP <=> L-Glutamyl-tRNA(Gln) + L-Glutamine + ATP + H2O (R03905, EC 6.3.5.7). Catalysed by aspartyl-tRNA(Asn)/glutamyl-tRNA(Gln) amidotransferase subunit A: TRUGW13939_07296; aspartyl-tRNA(Asn)/glutamyl-tRNA(Gln) amidotransferase subunit B: TRUGW13939_03904.
- Glycine => Glycyl-tRNA(Gly). ATP + Glycine + tRNA(Gly) <=> AMP + Diphosphate + Glycyl-tRNA(Gly) (R03654, EC 6.1.1.14). Catalysed by glycyl-tRNA synthetase: TRUGW13939_07988, TRUGW13939_02471.
- L-Histidine => L-Histidyl-tRNA(His). ATP + L-Histidine + tRNA(His) <=> AMP + Diphosphate + L-Histidyl-tRNA(His) (R03655, EC 6.1.1.21). Catalysed by histidyl-tRNA synthetase: TRUGW13939_02647.
- L-Isoleucine => L-Isoleucyl-tRNA(Ile). ATP + L-Isoleucine + tRNA(Ile) <=> AMP + Diphosphate + L-Isoleucyl-tRNA(Ile) (R03656, EC 6.1.1.5). Catalysed by isoleucyl-tRNA synthetase: TRUGW13939_09356, TRUGW13939_11731.
- L-Leucine => L-Leucyl-tRNA. ATP + L-Leucine + tRNA(Leu) <=> AMP + Diphosphate + L-Leucyl-tRNA (R03657, EC 6.1.1.4). Catalysed by leucyl-tRNA synthetase: TRUGW13939_10533, TRUGW13939_07229.
- L-Lysine => L-Lysyl-tRNA. ATP + L-Lysine + tRNA(Lys) <=> AMP + Diphosphate + L-Lysyl-tRNA (R03658, EC 6.1.1.6). Catalysed by lysyl-tRNA synthetase, class II: TRUGW13939_00485, TRUGW13939_05759.
- L-Methionine => L-Methionyl-tRNA. ATP + L-Methionine + tRNA(Met) <=> AMP + Diphosphate + L-Methionyl-tRNA (R03659, EC 6.1.1.10). Catalysed by methionyl-tRNA synthetase: TRUGW13939_09881, TRUGW13939_05124.
- L-Methionyl-tRNA + 10-Formyltetrahydrofolate <=> Tetrahydrofolate + N-Formylmethionyl-tRNA (R03940, EC 2.1.2.9). Catalysed by methionyl-tRNA formyltransferase: TRUGW13939_03355.
- L-Phenylalanine => L-Phenylalanyl-tRNA(Phe). ATP + L-Phenylalanine + tRNA(Phe) <=> AMP + Diphosphate + L-Phenylalanyl-tRNA(Phe) (R03660, EC 6.1.1.20). Catalysed by phenylalanyl-tRNA synthetase alpha chain: TRUGW13939_08665, TRUGW13939_10046; phenylalanyl-tRNA synthetase beta chain: TRUGW13939_03729.
- L-Proline => L-Prolyl-tRNA(Pro). ATP + L-Proline + tRNA(Pro) <=> AMP + Diphosphate + L-Prolyl-tRNA(Pro) (R03661, EC 6.1.1.15). Catalysed by prolyl-tRNA synthetase: TRUGW13939_03094, TRUGW13939_05056.
- L-Serine => L-Seryl-tRNA(Ser). ATP + L-Serine + tRNA(Ser) <=> AMP + Diphosphate + L-Seryl-tRNA(Ser) (R03662, EC 6.1.1.11). Catalysed by seryl-tRNA synthetase: TRUGW13939_07954, TRUGW13939_10199.
- L-Threonine => L-Threonyl-tRNA(Thr). ATP + L-Threonine + tRNA(Thr) <=> AMP + Diphosphate + L-Threonyl-tRNA(Thr) (R03663, EC 6.1.1.3). Catalysed by threonyl-tRNA synthetase: TRUGW13939_09273, TRUGW13939_10760.
- L-Tryptophan => L-Tryptophanyl-tRNA(Trp). ATP + L-Tryptophan + tRNA(Trp) <=> AMP + Diphosphate + L-Tryptophanyl-tRNA(Trp) (R03664, EC 6.1.1.2). Catalysed by tryptophanyl-tRNA synthetase: TRUGW13939_00618, TRUGW13939_04820, TRUGW13939_07272.
- L-Valine => L-Valyl-tRNA(Val). ATP + L-Valine + tRNA(Val) <=> AMP + Diphosphate + L-Valyl-tRNA(Val) (R03665, EC 6.1.1.9). Catalysed by valyl-tRNA synthetase: TRUGW13939_01204, TRUGW13939_07061.
- L-Aspartate => L-Aspartyl-tRNA(Asp). tRNA(Asp) + L-Aspartate + ATP <=> L-Aspartyl-tRNA(Asp) + Diphosphate + AMP (R05577, EC 6.1.1.12). Catalysed by aspartyl-tRNA synthetase: TRUGW13939_10069; aspartyl-tRNA synthetase: TRUGW13939_01395, TRUGW13939_03703; ergosteryl-3beta-O-L-aspartate synthase: TRUGW13939_00066.
- L-Glutamate => L-Glutamyl-tRNA(Glu). tRNA(Glu) + L-Glutamate + ATP <=> L-Glutamyl-tRNA(Glu) + Diphosphate + AMP (R05578, EC 6.1.1.17). Catalysed by glutamyl-tRNA synthetase: TRUGW13939_08381, TRUGW13939_09438, TRUGW13939_05027.
- L-Serine => L-Seryl-tRNA(Sec). ATP + L-Serine + tRNA(Sec) <=> AMP + Diphosphate + L-Seryl-tRNA(Sec) (R08218, EC 6.1.1.11). Catalysed by seryl-tRNA synthetase: TRUGW13939_07954, TRUGW13939_10199.

Other genes on the map
- TRUGW13939_07761: tRNA-Asn [K14220]
